Lipoteichoic acid biosynthesis in Limosilactobacillus albertensis

Class: Cell wall biogenesis. Proteins placed by automatic annotation (unreviewed entries).

Member: D-alanine--[D-alanyl-carrier protein] ligase (EC 6.2.1.54). Genes: dltA (H5S40_09865, A0A7W3TT79)
  holo-[D-alanyl-carrier protein] + D-alanine + ATP = D-alanyl-[D-alanyl-carrier protein] + AMP + diphosphate [RHEA:55132]
Other members. Genes: dltC (H5S40_09855, A0A7W3TT84), dltB (H5S40_09860, A0A7W3TTQ5), dltD (H5S40_09850, A0A7W3Y970)
